One subsystem of EMBL GEMs Cellulomonas flavigena DSM 20109, a genome-scale metabolic model of Cellulomonas flavigena DSM 20109: 3 reactions and 3 genes.
The model file names no subsystems; reactions are grouped by the subsystem or pathway that their identifiers have in BiGG, VMH, KEGG or MetaCyc, so a group may be only a fragment of its pathway.

reaction | equation | compartment | EC | gene rule | PMID
Acyl-CoA dehydrogenase (butanoyl-CoA) | Crotonoyl-CoA + H+ + NADH => Butanoyl-CoA + NAD+ | cytosol | 1.3.99.2 | WP_013117181.1 | -
Acyl-CoA dehydrogenase (hexanoyl-CoA) | H+ + Trans-Hex-2-enoyl-CoA + NADH => Hexanoyl-CoA (n-C6:0CoA) + NAD+ | cytosol | 1.3.1.44 | WP_013117181.1 | -
Fatty acid  CoA ligase  tetradecanoate | ATP + CoA + Tetradecanoate (n-C14:0) => AMP + Diphosphate + Tetradecanoyl-CoA (n-C14:0CoA) | cytosol | - | WP_013115543.1 or WP_013116421.1 | -

Subsystem: Fatty Acid Degradation